Organism: Helicocarpus griseus UAMH5409. Proteins placed by automatic annotation (unreviewed entries).

Sub-pathway: L-glutamate from L-proline
Step 2 of 2: L-glutamate gamma-semialdehyde dehydrogenase (EC 1.2.1.88). Genes: AJ79_08553 (A0A2B7WS13), AJ79_07917 (A0A2B7WY02)
  L-glutamate 5-semialdehyde + NAD(+) + H2O = L-glutamate + NADH + 2 H(+) [RHEA:30235]

Pathway: L-proline degradation into L-glutamate (amino-acid degradation) in Helicocarpus griseus UAMH5409.
